Organism: Mariniplasma anaerobium. Proteins placed by automatic annotation (unreviewed entries).

Other members. Genes: pyrD (MPAN_016240, A0A7U9TJY3)

Pathway: UMP biosynthesis via de novo pathway (pyrimidine metabolism) in Mariniplasma anaerobium.
